One subsystem of EMBL GEMs Sodalis praecaptivus HS1, a genome-scale metabolic model of Sodalis praecaptivus HS1: 219 reactions and 24 genes (part 2 of 2).
The model file names no subsystems; reactions are grouped by the subsystem or pathway that their identifiers have in BiGG, VMH, KEGG or MetaCyc, so a group may be only a fragment of its pathway.

115. Lysophospholipase L2 (2-acylglycerophosphotidate, n-C16:1)
   2-hexadec-9-enoyl-sn-glycerol 3-phosphate + H2O -> Glycerol 3-phosphate + 2 H+ + Hexadecenoate (n-C16:1)  (cytosol)
   Genes: WP_025420600.1

116. Lysophospholipase L2 (2-acylglycerophosphotidate, n-C18:0), EC 3.1.1.5
   2-octadecanoyl-sn-glycerol 3-phosphate + H2O -> Glycerol 3-phosphate + 2 H+ + Octadecanoate (n-C18:0)  (cytosol)
   Genes: WP_025420600.1

117. Lysophospholipase L2 (2-acylglycerophosphotidate, n-C18:1)
   2-octadec-11-enoyl-sn-glycerol 3-phosphate + H2O -> Glycerol 3-phosphate + 2 H+ + Octadecenoate (n-C18:1)  (cytosol)
   Genes: WP_025420600.1

118. Lysophospholipase L2 (2-acylglycerophosphoethanolamine, n-C12:0)
   2-Acyl-sn-glycero-3-phosphoethanolamine (n-C12:0) + H2O -> Dodecanoate (n-C12:0) + Sn-Glycero-3-phosphoethanolamine + H+  (cytosol)
   Genes: WP_025420600.1

119. Glycerophosphodiester phosphodiesterase (Glycerophosphoethanolamine), EC 3.1.4.46
   Sn-Glycero-3-phosphoethanolamine + H2O -> Ethanolamine + Glycerol 3-phosphate + H+  (cytosol)
   Genes: WP_025420507.1

120. Lysophospholipase L2 (2-acylglycerophosphoethanolamine, n-C14:0)
   2-Acyl-sn-glycero-3-phosphoethanolamine (n-C14:0) + H2O -> Sn-Glycero-3-phosphoethanolamine + H+ + Tetradecanoate (n-C14:0)  (cytosol)
   Genes: WP_025420600.1

121. Lysophospholipase L2 (2-acylglycerophosphoethanolamine, n-C14:1)
   2-Acyl-sn-glycero-3-phosphoethanolamine (n-C14:1) + H2O -> Sn-Glycero-3-phosphoethanolamine + H+ + Tetradecenoate (n-C14:1)  (cytosol)
   Genes: WP_025420600.1

122. Lysophospholipase L2 (2-acylglycerophosphoethanolamine, n-C16:0), EC 3.1.1.5
   2-Acyl-sn-glycero-3-phosphoethanolamine (n-C16:0) + H2O -> Sn-Glycero-3-phosphoethanolamine + H+ + Hexadecanoate (n-C16:0)  (cytosol)
   Genes: WP_025420600.1

123. Lysophospholipase L2 (2-acylglycerophosphoethanolamine, n-C16:1)
   2-Acyl-sn-glycero-3-phosphoethanolamine (n-C16:1) + H2O -> Sn-Glycero-3-phosphoethanolamine + H+ + Hexadecenoate (n-C16:1)  (cytosol)
   Genes: WP_025420600.1

124. Lysophospholipase L2 (2-acylglycerophosphoethanolamine, n-C18:0), EC 3.1.1.5
   2-Acyl-sn-glycero-3-phosphoethanolamine (n-C18:0) + H2O -> Sn-Glycero-3-phosphoethanolamine + H+ + Octadecanoate (n-C18:0)  (cytosol)
   Genes: WP_025420600.1

125. Lysophospholipase L2 (2-acylglycerophosphoethanolamine, n-C18:1)
   2-Acyl-sn-glycero-3-phosphoethanolamine (n-C18:1) + H2O -> Sn-Glycero-3-phosphoethanolamine + H+ + Octadecenoate (n-C18:1)  (cytosol)
   Genes: WP_025420600.1

126. Lysophospholipase L2 (2-acylglycerophosphoglycerol, n-C12:0)
   2-Acyl-sn-glycero-3-phosphoglycerol (n-C12:0) + H2O -> Dodecanoate (n-C12:0) + Glycerophosphoglycerol + H+  (cytosol)
   Genes: WP_025420600.1

127. Glycerophosphodiester phosphodiesterase (Glycerophosphoglycerol), EC 3.1.4.46
   Glycerophosphoglycerol + H2O -> Glycerol + Glycerol 3-phosphate + H+  (cytosol)
   Genes: WP_025420507.1

128. Lysophospholipase L2 (2-acylglycerophosphoglycerol, n-C14:0)
   2-Acyl-sn-glycero-3-phosphoglycerol (n-C14:0) + H2O -> Glycerophosphoglycerol + H+ + Tetradecanoate (n-C14:0)  (cytosol)
   Genes: WP_025420600.1

129. Lysophospholipase L2 (2-acylglycerophosphoglycerol, n-C14:1)
   2-Acyl-sn-glycero-3-phosphoglycerol (n-C14:1) + H2O -> Glycerophosphoglycerol + H+ + Tetradecenoate (n-C14:1)  (cytosol)
   Genes: WP_025420600.1

130. Lysophospholipase L2 (2-acylglycerophosphoglycerol, n-C16:0)
   2-Acyl-sn-glycero-3-phosphoglycerol (n-C16:0) + H2O -> Glycerophosphoglycerol + H+ + Hexadecanoate (n-C16:0)  (cytosol)
   Genes: WP_025420600.1

131. Lysophospholipase L2 (2-acylglycerophosphoglycerol, n-C16:1)
   2-Acyl-sn-glycero-3-phosphoglycerol (n-C16:1) + H2O -> Glycerophosphoglycerol + H+ + Hexadecenoate (n-C16:1)  (cytosol)
   Genes: WP_025420600.1

132. Lysophospholipase L2 (2-acylglycerophosphoglycerol, n-C18:0)
   2-Acyl-sn-glycero-3-phosphoglycerol (n-C18:0) + H2O -> Glycerophosphoglycerol + H+ + Octadecanoate (n-C18:0)  (cytosol)
   Genes: WP_025420600.1

133. Lysophospholipase L2 (2-acylglycerophosphoglycerol, n-C18:1)
   2-Acyl-sn-glycero-3-phosphoglycerol (n-C18:1) + H2O -> Glycerophosphoglycerol + H+ + Octadecenoate (n-C18:1)  (cytosol)
   Genes: WP_025420600.1

134. Phosphatidylglycerol phosphate phosphatase (periplasm, n-C14:0), EC 3.1.3.27
   H2O + Phosphatidylglycerophosphate (didodecanoyl, n-C12:0) -> Phosphatidylglycerol (didodecanoyl, n-C12:0) + Phosphate  (periplasm)
   Genes: WP_025422052.1 or WP_038470679.1

135. Cardiolipin synthase (periplasmic, n-C12:0)
   2 Phosphatidylglycerol (didodecanoyl, n-C12:0) <-> Cardiolipin (tetradodecanoyl, n-C12:0) + Glycerol  (periplasm)
   Genes: WP_025420803.1 or WP_025421211.1 or WP_025422020.1

136. Cardiolipin hydrolase (periplasm, n-C12:0)
   Cardiolipin (tetradodecanoyl, n-C12:0) + H2O -> H+ + 1,2-didodecanoyl-sn-glycerol 3-phosphate + Phosphatidylglycerol (didodecanoyl, n-C12:0)  (periplasm)

137. Phospholipase A1 (phosphatidate, n-C12:0) (periplasm), EC 3.1.1.32
   H2O + 1,2-didodecanoyl-sn-glycerol 3-phosphate -> 2-dodecanoyl-sn-glycerol 3-phosphate + Dodecanoate (n-C12:0)  (periplasm)
   Genes: WP_025420597.1

138. Phospholipase A2 (phosphatidate, n-C12:0) (periplasm), EC 3.1.1.4
   H2O + 1,2-didodecanoyl-sn-glycerol 3-phosphate -> 1-dodecanoyl-sn-glycerol 3-phosphate + Dodecanoate (n-C12:0) + H+  (periplasm)
   Genes: WP_025420597.1

139. Lysophospholipase L1 (2-acylglycerophosphotidate, n-C12:0) (periplasm), EC 3.1.1.5
   1-dodecanoyl-sn-glycerol 3-phosphate + H2O -> Dodecanoate (n-C12:0) + Glycerol 3-phosphate + H+  (periplasm)
   Genes: WP_038669772.1

140. Phospholipase A1 (phosphatidylglycerol, n-C12:0) (periplasm)
   H2O + Phosphatidylglycerol (didodecanoyl, n-C12:0) -> 2-Acyl-sn-glycero-3-phosphoglycerol (n-C12:0) + Dodecanoate (n-C12:0) + H+  (periplasm)
   Genes: WP_025420597.1

141. Phospholipase A2 (phosphatidylglycerol, n-C12:0) (periplasm)
   H2O + Phosphatidylglycerol (didodecanoyl, n-C12:0) -> 1-Acyl-sn-glycero-3-phosphoglycerol (n-C12:0) + Dodecanoate (n-C12:0) + H+  (periplasm)
   Genes: WP_025420597.1

142. Lysophospholipase L1 (2-acylglycerophosphoglycerol, n-C12:0) (periplasm)
   1-Acyl-sn-glycero-3-phosphoglycerol (n-C12:0) + H2O -> Dodecanoate (n-C12:0) + Glycerophosphoglycerol + H+  (periplasm)
   Genes: WP_038669772.1

143. Cardiolipin synthase (periplasmic, n-C14:0)
   2 Phosphatidylglycerol (ditetradecanoyl, n-C14:0) <-> Cardiolipin (tetratetradecanoyl, n-C14:0) + Glycerol  (periplasm)
   Genes: WP_025420803.1 or WP_025421211.1 or WP_025422020.1

144. Cardiolipin hydrolase (periplasm, n-C14:0)
   Cardiolipin (tetratetradecanoyl, n-C14:0) + H2O -> H+ + 1,2-ditetradecanoyl-sn-glycerol 3-phosphate + Phosphatidylglycerol (ditetradecanoyl, n-C14:0)  (periplasm)

145. Phospholipase A1 (phosphatidate, n-C14:0) (periplasm), EC 3.1.1.32
   H2O + 1,2-ditetradecanoyl-sn-glycerol 3-phosphate -> 2-tetradecanoyl-sn-glycerol 3-phosphate + Tetradecanoate (n-C14:0)  (periplasm)
   Genes: WP_025420597.1

146. Phospholipase A2 (phosphatidate, n-C14:0) (periplasm), EC 3.1.1.4
   H2O + 1,2-ditetradecanoyl-sn-glycerol 3-phosphate -> 1-tetradecanoyl-sn-glycerol 3-phosphate + H+ + Tetradecanoate (n-C14:0)  (periplasm)
   Genes: WP_025420597.1

147. Lysophospholipase L1 (2-acylglycerophosphotidate, n-C14:0) (periplasm), EC 3.1.1.5
   1-tetradecanoyl-sn-glycerol 3-phosphate + H2O -> Glycerol 3-phosphate + H+ + Tetradecanoate (n-C14:0)  (periplasm)
   Genes: WP_038669772.1

148. Phospholipase A1 (phosphatidylglycerol, n-C14:0) (periplasm)
   H2O + Phosphatidylglycerol (ditetradecanoyl, n-C14:0) -> 2-Acyl-sn-glycero-3-phosphoglycerol (n-C14:0) + H+ + Tetradecanoate (n-C14:0)  (periplasm)
   Genes: WP_025420597.1

149. Phospholipase A2 (phosphatidylglycerol, n-C14:0) (periplasm)
   H2O + Phosphatidylglycerol (ditetradecanoyl, n-C14:0) -> 1-Acyl-sn-glycero-3-phosphoglycerol (n-C14:0) + H+ + Tetradecanoate (n-C14:0)  (periplasm)
   Genes: WP_025420597.1

150. Lysophospholipase L1 (2-acylglycerophosphoglycerol, n-C14:0) (periplasm)
   1-Acyl-sn-glycero-3-phosphoglycerol (n-C14:0) + H2O -> Glycerophosphoglycerol + H+ + Tetradecanoate (n-C14:0)  (periplasm)
   Genes: WP_038669772.1

151. Cardiolipin synthase (periplasmic, n-C14:1)
   2 Phosphatidylglycerol (ditetradec-7-enoyl, n-C14:1) <-> Cardiolipin (tetratetradec-7-enoyl, n-C14:1) + Glycerol  (periplasm)
   Genes: WP_025420803.1 or WP_025421211.1 or WP_025422020.1

152. Cardiolipin hydrolase (periplasm, n-C14:1)
   Cardiolipin (tetratetradec-7-enoyl, n-C14:1) + H2O -> H+ + 1,2-ditetradec-7-enoyl-sn-glycerol 3-phosphate + Phosphatidylglycerol (ditetradec-7-enoyl, n-C14:1)  (periplasm)

153. Phospholipase A1 (phosphatidate, n-C14:1) (periplasm), EC 3.1.1.32
   H2O + 1,2-ditetradec-7-enoyl-sn-glycerol 3-phosphate -> 2-tetradec-7-enoyl-sn-glycerol 3-phosphate + Tetradecenoate (n-C14:1)  (periplasm)
   Genes: WP_025420597.1

154. Phospholipase A2 (phosphatidate, n-C14:1) (periplasm), EC 3.1.1.4
   H2O + 1,2-ditetradec-7-enoyl-sn-glycerol 3-phosphate -> 1-tetradec-7-enoyl-sn-glycerol 3-phosphate + H+ + Tetradecenoate (n-C14:1)  (periplasm)
   Genes: WP_025420597.1

155. Lysophospholipase L1 (2-acylglycerophosphotidate, n-C14:1) (periplasm), EC 3.1.1.5
   1-tetradec-7-enoyl-sn-glycerol 3-phosphate + H2O -> Glycerol 3-phosphate + H+ + Tetradecenoate (n-C14:1)  (periplasm)
   Genes: WP_038669772.1

156. Phospholipase A1 (phosphatidylglycerol, n-C14:1) (periplasm)
   H2O + Phosphatidylglycerol (ditetradec-7-enoyl, n-C14:1) -> 2-Acyl-sn-glycero-3-phosphoglycerol (n-C14:1) + H+ + Tetradecenoate (n-C14:1)  (periplasm)
   Genes: WP_025420597.1

157. Phospholipase A2 (phosphatidylglycerol, n-C14:1) (periplasm)
   H2O + Phosphatidylglycerol (ditetradec-7-enoyl, n-C14:1) -> 1-Acyl-sn-glycero-3-phosphoglycerol (n-C14:1) + H+ + Tetradecenoate (n-C14:1)  (periplasm)
   Genes: WP_025420597.1

158. Lysophospholipase L1 (2-acylglycerophosphoglycerol, n-C14:1) (periplasm)
   1-Acyl-sn-glycero-3-phosphoglycerol (n-C14:1) + H2O -> Glycerophosphoglycerol + H+ + Tetradecenoate (n-C14:1)  (periplasm)
   Genes: WP_038669772.1

159. Cardiolipin synthase (periplasmic, n-C16:0)
   2 Phosphatidylglycerol (dihexadecanoyl, n-C16:0) <-> Cardiolipin (tetrahexadecanoyl, n-C16:0) + Glycerol  (periplasm)
   Genes: WP_025420803.1 or WP_025421211.1 or WP_025422020.1

160. Cardiolipin hydrolase (periplasm, n-C16:0)
   Cardiolipin (tetrahexadecanoyl, n-C16:0) + H2O -> H+ + 1,2-dihexadecanoyl-sn-glycerol 3-phosphate + Phosphatidylglycerol (dihexadecanoyl, n-C16:0)  (periplasm)

161. Phospholipase A1 (phosphatidate, n-C16:0) (periplasm), EC 3.1.1.32
   H2O + 1,2-dihexadecanoyl-sn-glycerol 3-phosphate -> 2-hexadecanoyl-sn-glycerol 3-phosphate + Hexadecanoate (n-C16:0)  (periplasm)
   Genes: WP_025420597.1

162. Phospholipase A2 (phosphatidate, n-C16:0) (periplasm), EC 3.1.1.4
   H2O + 1,2-dihexadecanoyl-sn-glycerol 3-phosphate -> 1-hexadecanoyl-sn-glycerol 3-phosphate + H+ + Hexadecanoate (n-C16:0)  (periplasm)
   Genes: WP_025420597.1

163. Lysophospholipase L1 (2-acylglycerophosphotidate, n-C16:0) (periplasm), EC 3.1.1.5
   1-hexadecanoyl-sn-glycerol 3-phosphate + H2O -> Glycerol 3-phosphate + H+ + Hexadecanoate (n-C16:0)  (periplasm)
   Genes: WP_038669772.1

164. Phospholipase A1 (phosphatidylglycerol, n-C16:0) (periplasm)
   H2O + Phosphatidylglycerol (dihexadecanoyl, n-C16:0) -> 2-Acyl-sn-glycero-3-phosphoglycerol (n-C16:0) + H+ + Hexadecanoate (n-C16:0)  (periplasm)
   Genes: WP_025420597.1

165. Phospholipase A2 (phosphatidylglycerol, n-C16:0) (periplasm)
   H2O + Phosphatidylglycerol (dihexadecanoyl, n-C16:0) -> 1-Acyl-sn-glycero-3-phosphoglycerol (n-C16:0) + H+ + Hexadecanoate (n-C16:0)  (periplasm)
   Genes: WP_025420597.1

166. Lysophospholipase L1 (2-acylglycerophosphoglycerol, n-C16:0) (periplasm)
   1-Acyl-sn-glycero-3-phosphoglycerol (n-C16:0) + H2O -> Glycerophosphoglycerol + H+ + Hexadecanoate (n-C16:0)  (periplasm)
   Genes: WP_038669772.1

167. Cardiolipin synthase (periplasmic, n-C16:1)
   2 Phosphatidylglycerol (dihexadec-9-enoyl, n-C16:1) <-> Cardiolipin (tetrahexadec-9-enoyl, n-C16:1) + Glycerol  (periplasm)
   Genes: WP_025420803.1 or WP_025421211.1 or WP_025422020.1

168. Cardiolipin hydrolase (periplasm, n-C16:1)
   Cardiolipin (tetrahexadec-9-enoyl, n-C16:1) + H2O -> H+ + 1,2-dihexadec-9-enoyl-sn-glycerol 3-phosphate + Phosphatidylglycerol (dihexadec-9-enoyl, n-C16:1)  (periplasm)

169. Phosphatidate phosphatase (periplasmic, n-C16:1)
   H2O + 1,2-dihexadec-9-enoyl-sn-glycerol 3-phosphate -> 1,2-Diacyl-sn-glycerol (dihexadec-9-enoyl, n-C16:1) + Phosphate  (periplasm)
   Genes: WP_025422052.1

170. Phospholipase A1 (phosphatidate, n-C16:1) (periplasm)
   H2O + 1,2-dihexadec-9-enoyl-sn-glycerol 3-phosphate -> 2-hexadec-9-enoyl-sn-glycerol 3-phosphate + Hexadecenoate (n-C16:1)  (periplasm)
   Genes: WP_025420597.1

171. Phospholipase A2 (phosphatidate, n-C16:1) (periplasm)
   H2O + 1,2-dihexadec-9-enoyl-sn-glycerol 3-phosphate -> 1-hexadec-9-enoyl-sn-glycerol 3-phosphate + H+ + Hexadecenoate (n-C16:1)  (periplasm)
   Genes: WP_025420597.1

172. Lysophospholipase L1 (2-acylglycerophosphotidate, n-C16:1) (periplasm)
   1-hexadec-9-enoyl-sn-glycerol 3-phosphate + H2O -> Glycerol 3-phosphate + H+ + Hexadecenoate (n-C16:1)  (periplasm)
   Genes: WP_038669772.1

173. Phospholipase A1 (phosphatidylglycerol, n-C16:1) (periplasm)
   H2O + Phosphatidylglycerol (dihexadec-9-enoyl, n-C16:1) -> 2-Acyl-sn-glycero-3-phosphoglycerol (n-C16:1) + H+ + Hexadecenoate (n-C16:1)  (periplasm)
   Genes: WP_025420597.1

174. Phospholipase A2 (phosphatidylglycerol, n-C16:1) (periplasm)
   H2O + Phosphatidylglycerol (dihexadec-9-enoyl, n-C16:1) -> 1-Acyl-sn-glycero-3-phosphoglycerol (n-C16:1) + H+ + Hexadecenoate (n-C16:1)  (periplasm)
   Genes: WP_025420597.1

175. Lysophospholipase L1 (2-acylglycerophosphoglycerol, n-C16:1) (periplasm)
   1-Acyl-sn-glycero-3-phosphoglycerol (n-C16:1) + H2O -> Glycerophosphoglycerol + H+ + Hexadecenoate (n-C16:1)  (periplasm)
   Genes: WP_038669772.1

176. Cardiolipin synthase (periplasmic, n-C18:0)
   2 Phosphatidylglycerol (dioctadecanoyl, n-C18:0) <-> Cardiolipin (tetraoctadecanoyl, n-C18:0) + Glycerol  (periplasm)
   Genes: WP_025420803.1 or WP_025421211.1 or WP_025422020.1

177. Cardiolipin hydrolase (periplasm, n-C18:0)
   Cardiolipin (tetraoctadecanoyl, n-C18:0) + H2O -> H+ + 1,2-dioctadecanoyl-sn-glycerol 3-phosphate + Phosphatidylglycerol (dioctadecanoyl, n-C18:0)  (periplasm)

178. Phospholipase A1 (phosphatidate, n-C18:0) (periplasm), EC 3.1.1.32
   H2O + 1,2-dioctadecanoyl-sn-glycerol 3-phosphate -> 2-octadecanoyl-sn-glycerol 3-phosphate + Octadecanoate (n-C18:0)  (periplasm)
   Genes: WP_025420597.1

179. Phospholipase A2 (phosphatidate, n-C18:0) (periplasm), EC 3.1.1.4
   H2O + 1,2-dioctadecanoyl-sn-glycerol 3-phosphate -> 1-octadecanoyl-sn-glycerol 3-phosphate + H+ + Octadecanoate (n-C18:0)  (periplasm)
   Genes: WP_025420597.1

180. Lysophospholipase L1 (2-acylglycerophosphotidate, n-C18:0) (periplasm), EC 3.1.1.5
   1-octadecanoyl-sn-glycerol 3-phosphate + H2O -> Glycerol 3-phosphate + H+ + Octadecanoate (n-C18:0)  (periplasm)
   Genes: WP_038669772.1

181. Phospholipase A1 (phosphatidylglycerol, n-C18:0) (periplasm)
   H2O + Phosphatidylglycerol (dioctadecanoyl, n-C18:0) -> 2-Acyl-sn-glycero-3-phosphoglycerol (n-C18:0) + H+ + Octadecanoate (n-C18:0)  (periplasm)
   Genes: WP_025420597.1

182. Phospholipase A2 (phosphatidylglycerol, n-C18:0) (periplasm)
   H2O + Phosphatidylglycerol (dioctadecanoyl, n-C18:0) -> 1-Acyl-sn-glycero-3-phosphoglycerol (n-C18:0) + H+ + Octadecanoate (n-C18:0)  (periplasm)
   Genes: WP_025420597.1

183. Lysophospholipase L1 (2-acylglycerophosphoglycerol, n-C18:0) (periplasm)
   1-Acyl-sn-glycero-3-phosphoglycerol (n-C18:0) + H2O -> Glycerophosphoglycerol + H+ + Octadecanoate (n-C18:0)  (periplasm)
   Genes: WP_038669772.1

184. Cardiolipin synthase (periplasmic, n-C18:1)
   2 Phosphatidylglycerol (dioctadec-11-enoyl, n-C18:1) <-> Cardiolipin (tetraoctadec-11-enoyl, n-C18:1) + Glycerol  (periplasm)
   Genes: WP_025420803.1 or WP_025421211.1 or WP_025422020.1

185. Cardiolipin hydrolase (periplasm, n-C18:1)
   Cardiolipin (tetraoctadec-11-enoyl, n-C18:1) + H2O -> H+ + 1,2-dioctadec-11-enoyl-sn-glycerol 3-phosphate + Phosphatidylglycerol (dioctadec-11-enoyl, n-C18:1)  (periplasm)

186. Phosphatidate phosphatase (periplasmic, n-C18:1)
   H2O + 1,2-dioctadec-11-enoyl-sn-glycerol 3-phosphate -> 1,2-Diacyl-sn-glycerol (dioctadec-11-enoyl, n-C18:1) + Phosphate  (periplasm)
   Genes: WP_025422052.1

187. Phospholipase A1 (phosphatidate, n-C18:1) (periplasm)
   H2O + 1,2-dioctadec-11-enoyl-sn-glycerol 3-phosphate -> 2-octadec-11-enoyl-sn-glycerol 3-phosphate + Octadecenoate (n-C18:1)  (periplasm)
   Genes: WP_025420597.1

188. Phospholipase A2 (phosphatidate, n-C18:1) (periplasm)
   H2O + 1,2-dioctadec-11-enoyl-sn-glycerol 3-phosphate -> 1-octadec-11-enoyl-sn-glycerol 3-phosphate + H+ + Octadecenoate (n-C18:1)  (periplasm)
   Genes: WP_025420597.1

189. Lysophospholipase L1 (2-acylglycerophosphotidate, n-C18:1) (periplasm)
   1-octadec-11-enoyl-sn-glycerol 3-phosphate + H2O -> Glycerol 3-phosphate + H+ + Octadecenoate (n-C18:1)  (periplasm)
   Genes: WP_038669772.1

190. Phospholipase A1 (phosphatidylglycerol, n-C18:1) (periplasm)
   H2O + Phosphatidylglycerol (dioctadec-11-enoyl, n-C18:1) -> 2-Acyl-sn-glycero-3-phosphoglycerol (n-C18:1) + H+ + Octadecenoate (n-C18:1)  (periplasm)
   Genes: WP_025420597.1

191. Phospholipase A2 (phosphatidylglycerol, n-C18:1) (periplasm)
   H2O + Phosphatidylglycerol (dioctadec-11-enoyl, n-C18:1) -> 1-Acyl-sn-glycero-3-phosphoglycerol (n-C18:1) + H+ + Octadecenoate (n-C18:1)  (periplasm)
   Genes: WP_025420597.1

192. Lysophospholipase L1 (2-acylglycerophosphoglycerol, n-C18:1) (periplasm)
   1-Acyl-sn-glycero-3-phosphoglycerol (n-C18:1) + H2O -> Glycerophosphoglycerol + H+ + Octadecenoate (n-C18:1)  (periplasm)
   Genes: WP_038669772.1

193. Phosphatidylglycerol phosphate phosphatase (periplasm, n-C14:0)
   H2O + Phosphatidylglycerophosphate (ditetradecanoyl, n-C14:0) -> Phosphatidylglycerol (ditetradecanoyl, n-C14:0) + Phosphate  (periplasm)
   Genes: WP_025422052.1 or WP_038470679.1

194. Phosphatidylglycerol phosphate phosphatase (periplasm, n-C14:1)
   H2O + Phosphatidylglycerophosphate (ditetradec-7-enoyl, n-C14:1) -> Phosphatidylglycerol (ditetradec-7-enoyl, n-C14:1) + Phosphate  (periplasm)
   Genes: WP_025422052.1 or WP_038470679.1

195. Phosphatidylglycerol phosphate phosphatase (periplasm, n-C16:0), EC 3.1.3.27
   H2O + Phosphatidylglycerophosphate (dihexadecanoyl, n-C16:0) -> Phosphatidylglycerol (dihexadecanoyl, n-C16:0) + Phosphate  (periplasm)
   Genes: WP_025422052.1 or WP_038470679.1

196. Phosphatidylglycerol phosphate phosphatase (periplasm, n-C16:1), EC 3.1.3.27
   H2O + Phosphatidylglycerophosphate (dihexadec-9-enoyl, n-C16:1) -> Phosphatidylglycerol (dihexadec-9-enoyl, n-C16:1) + Phosphate  (periplasm)
   Genes: WP_025422052.1 or WP_038470679.1

197. Phosphatidylglycerol phosphate phosphatase (periplasm, n-C18:0), EC 3.1.3.27
   H2O + Phosphatidylglycerophosphate (dioctadecanoyl, n-C18:0) -> Phosphatidylglycerol (dioctadecanoyl, n-C18:0) + Phosphate  (periplasm)
   Genes: WP_025422052.1 or WP_038470679.1

198. Phosphatidylglycerol phosphate phosphatase (periplasm, n-C18:1), EC 3.1.3.27
   H2O + Phosphatidylglycerophosphate (dioctadec-11-enoyl, n-C18:1) -> Phosphatidylglycerol (dioctadec-11-enoyl, n-C18:1) + Phosphate  (periplasm)
   Genes: WP_025422052.1 or WP_038470679.1

199. Phospholipase A1 (phosphatidylethanolamine, n-C12:0) (periplasm)
   H2O + Phosphatidylethanolamine (didodecanoyl, n-C12:0) -> 2-Acyl-sn-glycero-3-phosphoethanolamine (n-C12:0) + Dodecanoate (n-C12:0) + H+  (periplasm)
   Genes: WP_025420597.1

200. Phospholipase A1 (phosphatidylethanolamine, n-C14:0) (periplasm)
   H2O + Phosphatidylethanolamine (ditetradecanoyl, n-C14:0) -> 2-Acyl-sn-glycero-3-phosphoethanolamine (n-C14:0) + H+ + Tetradecanoate (n-C14:0)  (periplasm)
   Genes: WP_025420597.1

201. Phospholipase A1 (phosphatidylethanolamine, n-C14:1) (periplasm)
   H2O + Phosphatidylethanolamine (ditetradec-7-enoyl, n-C14:1) -> 2-Acyl-sn-glycero-3-phosphoethanolamine (n-C14:1) + H+ + Tetradecenoate (n-C14:1)  (periplasm)
   Genes: WP_025420597.1

202. Phospholipase A1 (phosphatidylethanolamine, n-C16:0) (periplasm), EC 3.1.1.32
   H2O + Phosphatidylethanolamine (dihexadecanoyl, n-C16:0) -> 2-Acyl-sn-glycero-3-phosphoethanolamine (n-C16:0) + H+ + Hexadecanoate (n-C16:0)  (periplasm)
   Genes: WP_025420597.1

203. Phospholipase A1 (phosphatidylethanolamine, n-C16:1) (periplasm)
   H2O + Phosphatidylethanolamine (dihexadec-9enoyl, n-C16:1) -> 2-Acyl-sn-glycero-3-phosphoethanolamine (n-C16:1) + H+ + Hexadecenoate (n-C16:1)  (periplasm)
   Genes: WP_025420597.1

204. Phospholipase A1 (phosphatidylethanolamine, n-C18:0) (periplasm), EC 3.1.1.32
   H2O + Phosphatidylethanolamine (dioctadecanoyl, n-C18:0) -> 2-Acyl-sn-glycero-3-phosphoethanolamine (n-C18:0) + H+ + Octadecanoate (n-C18:0)  (periplasm)
   Genes: WP_025420597.1

205. Phospholipase A1 (phosphatidylethanolamine, n-C18:1) (periplasm)
   H2O + Phosphatidylethanolamine (dioctadec-11-enoyl, n-C18:1) -> 2-Acyl-sn-glycero-3-phosphoethanolamine (n-C18:1) + H+ + Octadecenoate (n-C18:1)  (periplasm)
   Genes: WP_025420597.1

206. Phospholipase A2 (phosphatidylethanolamine, n-C12:0) (periplasm)
   H2O + Phosphatidylethanolamine (didodecanoyl, n-C12:0) -> 1-Acyl-sn-glycero-3-phosphoethanolamine (n-C12:0) + Dodecanoate (n-C12:0) + H+  (periplasm)
   Genes: WP_025420597.1

207. Lysophospholipase L1 (2-acylglycerophosphoethanolamine, n-C12:0) (periplasm)
   1-Acyl-sn-glycero-3-phosphoethanolamine (n-C12:0) + H2O -> Dodecanoate (n-C12:0) + Sn-Glycero-3-phosphoethanolamine + H+  (periplasm)
   Genes: WP_038669772.1

208. Phospholipase A2 (phosphatidylethanolamine, n-C14:0) (periplasm)
   H2O + Phosphatidylethanolamine (ditetradecanoyl, n-C14:0) -> 1-Acyl-sn-glycero-3-phosphoethanolamine (n-C14:0) + H+ + Tetradecanoate (n-C14:0)  (periplasm)
   Genes: WP_025420597.1

209. Lysophospholipase L1 (2-acylglycerophosphoethanolamine, n-C14:0) (periplasm)
   1-Acyl-sn-glycero-3-phosphoethanolamine (n-C14:0) + H2O -> Sn-Glycero-3-phosphoethanolamine + H+ + Tetradecanoate (n-C14:0)  (periplasm)
   Genes: WP_038669772.1

210. Phospholipase A2 (phosphatidylethanolamine, n-C14:1) (periplasm)
   H2O + Phosphatidylethanolamine (ditetradec-7-enoyl, n-C14:1) -> 1-Acyl-sn-glycero-3-phosphoethanolamine (n-C14:1) + H+ + Tetradecenoate (n-C14:1)  (periplasm)
   Genes: WP_025420597.1

211. Lysophospholipase L1 (2-acylglycerophosphoethanolamine, n-C14:1) (periplasm)
   1-Acyl-sn-glycero-3-phosphoethanolamine (n-C14:1) + H2O -> Sn-Glycero-3-phosphoethanolamine + H+ + Tetradecenoate (n-C14:1)  (periplasm)
   Genes: WP_038669772.1

212. Phospholipase A2 (phosphatidylethanolamine, n-C16:0) (periplasm)
   H2O + Phosphatidylethanolamine (dihexadecanoyl, n-C16:0) -> 1-Acyl-sn-glycero-3-phosphoethanolamine (n-C16:0) + H+ + Hexadecanoate (n-C16:0)  (periplasm)
   Genes: WP_025420597.1

213. Lysophospholipase L1 (2-acylglycerophosphoethanolamine, n-C16:0) (periplasm)
   1-Acyl-sn-glycero-3-phosphoethanolamine (n-C16:0) + H2O -> Sn-Glycero-3-phosphoethanolamine + H+ + Hexadecanoate (n-C16:0)  (periplasm)
   Genes: WP_038669772.1

214. Phospholipase A2 (phosphatidylethanolamine, n-C16:1) (periplasm)
   H2O + Phosphatidylethanolamine (dihexadec-9enoyl, n-C16:1) -> 1-Acyl-sn-glycero-3-phosphoethanolamine (n-C16:1) + H+ + Hexadecenoate (n-C16:1)  (periplasm)
   Genes: WP_025420597.1

215. Lysophospholipase L1 (2-acylglycerophosphoethanolamine, n-C16:1) (periplasm)
   1-Acyl-sn-glycero-3-phosphoethanolamine (n-C16:1) + H2O -> Sn-Glycero-3-phosphoethanolamine + H+ + Hexadecenoate (n-C16:1)  (periplasm)
   Genes: WP_038669772.1

216. Phospholipase A2 (phosphatidylethanolamine, n-C18:0) (periplasm)
   H2O + Phosphatidylethanolamine (dioctadecanoyl, n-C18:0) -> 1-Acyl-sn-glycero-3-phosphoethanolamine (n-C18:0) + H+ + Octadecanoate (n-C18:0)  (periplasm)
   Genes: WP_025420597.1

217. Lysophospholipase L1 (2-acylglycerophosphoethanolamine, n-C18:0) (periplasm)
   1-Acyl-sn-glycero-3-phosphoethanolamine (n-C18:0) + H2O -> Sn-Glycero-3-phosphoethanolamine + H+ + Octadecanoate (n-C18:0)  (periplasm)
   Genes: WP_038669772.1

218. Phospholipase A2 (phosphatidylethanolamine, n-C18:1) (periplasm)
   H2O + Phosphatidylethanolamine (dioctadec-11-enoyl, n-C18:1) -> 1-Acyl-sn-glycero-3-phosphoethanolamine (n-C18:1) + H+ + Octadecenoate (n-C18:1)  (periplasm)
   Genes: WP_025420597.1

219. Lysophospholipase L1 (2-acylglycerophosphoethanolamine, n-C18:1) (periplasm)
   1-Acyl-sn-glycero-3-phosphoethanolamine (n-C18:1) + H2O -> Sn-Glycero-3-phosphoethanolamine + H+ + Octadecenoate (n-C18:1)  (periplasm)
   Genes: WP_038669772.1

Subsystem: Glycerophospholipid metabolism